Riboflavin/FAD biosynthesis in Cytophaga hutchinsonii ATCC 33406

Genome GCF_000014145.1 (Bacteroidota); 7 of 12 orthologous groups present.

- ribA, GTP cyclohydrolase II (COG0807; EC 3.5.4.25): CHU_RS04525 (WP_011584325.1, 405 aa)
- RibD1, Diaminohydroxyphosphoribosylaminopyrimidine deaminase (COG0117; EC 3.5.4.26): CHU_RS01060 (WP_011583611.1, 352 aa)
- RibD2, 5-amino-6-(5-phosphoribosylamino)uracil reductase (COG1985; EC 1.1.1.193): CHU_RS01060 (WP_011583611.1, 352 aa)
- RibB, 3,4-dihydroxy-2-butanone 4-phosphate synthase (COG0108; EC 4.1.99.12): CHU_RS04525 (WP_011584325.1, 405 aa)
- RibE, 6,7-dimethyl-8-ribityllumazine synthase (COG0054; EC 2.5.1.78): CHU_RS18070 (WP_011587058.1, 159 aa)
- RibC, Riboflavin synthase (COG0307; EC 2.5.1.9): CHU_RS09430 (WP_011585309.1, 195 aa)
- RibF1, FAD synthase (COG0196; EC 2.7.7.2): CHU_RS04605 (WP_011584339.1, 309 aa)
Not found in this genome: gch3 (COG2429), ArfB (COG1402), RibCA (COG1731), RifK (COG1339), RibL (COG0615)
